Regulon: Pavir.2NG467400 targets (part 3 of 3)
Species: Panicum virgatum
Database: PlantRegMap
Method: promoter motif matches that lie in conserved elements or pass the FunTFBS conservation filter

Targets with a motif in a conserved element, continued:
Pavir.6KG191400, Pavir.6KG196100, Pavir.6KG205300, Pavir.6KG205600, Pavir.6KG223900, Pavir.6KG224600, Pavir.6KG241200, Pavir.6KG248300, Pavir.6KG249900, Pavir.6KG250100, Pavir.6KG250300, Pavir.6KG250500, Pavir.6KG250900, Pavir.6KG252800, Pavir.6KG257000, Pavir.6KG259700, Pavir.6KG262200, Pavir.6KG265100, Pavir.6KG266700, Pavir.6KG269100, Pavir.6KG269200, Pavir.6KG270700, Pavir.6KG276100, Pavir.6KG277900, Pavir.6KG283300,
Pavir.6KG287400, Pavir.6KG299600, Pavir.6KG304100, Pavir.6KG304800, Pavir.6KG306000, Pavir.6KG306100, Pavir.6KG307500, Pavir.6KG309300, Pavir.6KG309400, Pavir.6KG312400, Pavir.6KG313100, Pavir.6KG314100, Pavir.6KG315300, Pavir.6KG316100, Pavir.6KG317300, Pavir.6KG322000, Pavir.6KG322200, Pavir.6KG325400, Pavir.6KG331500, Pavir.6KG333300, Pavir.6KG335500, Pavir.6KG335600, Pavir.6KG337300, Pavir.6KG337400, Pavir.6KG339100,
Pavir.6KG341400, Pavir.6KG341800, Pavir.6KG342400, Pavir.6KG344100, Pavir.6KG347900, Pavir.6KG352600, Pavir.6KG353100, Pavir.6KG360900, Pavir.6KG361100, Pavir.6KG362000, Pavir.6KG364000, Pavir.6KG364400, Pavir.6KG364500, Pavir.6KG368200, Pavir.6KG370000, Pavir.6KG374000, Pavir.6KG374700, Pavir.6KG374800, Pavir.6KG376200, Pavir.6KG378400, Pavir.6KG379800, Pavir.6KG383100, Pavir.6KG384100, Pavir.6KG395100, Pavir.6KG397900,
Pavir.6KG402400, Pavir.6KG403000, Pavir.6KG404700, Pavir.6KG411800, Pavir.6KG413000, Pavir.6KG415800, Pavir.6NG003400, Pavir.6NG009400, Pavir.6NG011600, Pavir.6NG015000, Pavir.6NG019200, Pavir.6NG019500, Pavir.6NG020300, Pavir.6NG020600, Pavir.6NG021600, Pavir.6NG024600, Pavir.6NG030800, Pavir.6NG030900, Pavir.6NG033500, Pavir.6NG033900, Pavir.6NG034000, Pavir.6NG034400, Pavir.6NG034800, Pavir.6NG036600, Pavir.6NG038000,
Pavir.6NG038600, Pavir.6NG040100, Pavir.6NG046400, Pavir.6NG046700, Pavir.6NG046800, Pavir.6NG048900, Pavir.6NG050900, Pavir.6NG052200, Pavir.6NG052600, Pavir.6NG052800, Pavir.6NG055800, Pavir.6NG055900, Pavir.6NG056000, Pavir.6NG056200, Pavir.6NG059300, Pavir.6NG061500, Pavir.6NG066400, Pavir.6NG072400, Pavir.6NG073900, Pavir.6NG085300, Pavir.6NG088600, Pavir.6NG097200, Pavir.6NG105900, Pavir.6NG111700, Pavir.6NG116300,
Pavir.6NG126700, Pavir.6NG137500, Pavir.6NG137800, Pavir.6NG138400, Pavir.6NG140000, Pavir.6NG140700, Pavir.6NG145500, Pavir.6NG158700, Pavir.6NG161600, Pavir.6NG164500, Pavir.6NG172900, Pavir.6NG180100, Pavir.6NG180600, Pavir.6NG188600, Pavir.6NG203700, Pavir.6NG205200, Pavir.6NG206100, Pavir.6NG214800, Pavir.6NG215700, Pavir.6NG218300, Pavir.6NG223200, Pavir.6NG226100, Pavir.6NG227500, Pavir.6NG238300, Pavir.6NG240600,
Pavir.6NG242100, Pavir.6NG243800, Pavir.6NG250200, Pavir.6NG250900, Pavir.6NG253600, Pavir.6NG257500, Pavir.6NG258900, Pavir.6NG265700, Pavir.6NG267900, Pavir.6NG268100, Pavir.6NG269500, Pavir.6NG273800, Pavir.6NG274700, Pavir.6NG276600, Pavir.6NG280100, Pavir.6NG280800, Pavir.6NG281500, Pavir.6NG281700, Pavir.6NG283200, Pavir.6NG283600, Pavir.6NG284400, Pavir.6NG289800, Pavir.6NG291500, Pavir.6NG296800, Pavir.6NG300200,
Pavir.6NG300300, Pavir.6NG303900, Pavir.6NG306300, Pavir.6NG306400, Pavir.6NG307600, Pavir.6NG308100, Pavir.6NG308200, Pavir.6NG309500, Pavir.6NG309900, Pavir.6NG312700, Pavir.6NG314700, Pavir.6NG315100, Pavir.6NG316300, Pavir.6NG317000, Pavir.6NG317500, Pavir.6NG317600, Pavir.6NG322200, Pavir.6NG326400, Pavir.6NG327200, Pavir.6NG328900, Pavir.6NG329500, Pavir.6NG338400, Pavir.6NG340000, Pavir.6NG340600, Pavir.6NG341200,
Pavir.6NG341600, Pavir.6NG351500, Pavir.6NG352600, Pavir.6NG352900, Pavir.6NG353100, Pavir.6NG356200, Pavir.6NG358300, Pavir.6NG360300, Pavir.6NG361000, Pavir.6NG365500, Pavir.7KG000300, Pavir.7KG004400, Pavir.7KG005900, Pavir.7KG010300, Pavir.7KG045300, Pavir.7KG045900, Pavir.7KG049900, Pavir.7KG059000, Pavir.7KG072500, Pavir.7KG074200, Pavir.7KG077100, Pavir.7KG082100, Pavir.7KG083700, Pavir.7KG084800, Pavir.7KG090800,
Pavir.7KG103000, Pavir.7KG108700, Pavir.7KG114200, Pavir.7KG121400, Pavir.7KG123500, Pavir.7KG130900, Pavir.7KG131100, Pavir.7KG133800, Pavir.7KG136100, Pavir.7KG139900, Pavir.7KG145200, Pavir.7KG146800, Pavir.7KG151000, Pavir.7KG151300, Pavir.7KG151800, Pavir.7KG152800, Pavir.7KG154800, Pavir.7KG156600, Pavir.7KG157400, Pavir.7KG158200, Pavir.7KG159800, Pavir.7KG161100, Pavir.7KG161500, Pavir.7KG161600, Pavir.7KG162300,
Pavir.7KG162400, Pavir.7KG162700, Pavir.7KG168300, Pavir.7KG171900, Pavir.7KG172200, Pavir.7KG175100, Pavir.7KG175400, Pavir.7KG175900, Pavir.7KG176500, Pavir.7KG180500, Pavir.7KG181100, Pavir.7KG181400, Pavir.7KG190700, Pavir.7KG193700, Pavir.7KG200200, Pavir.7KG204800, Pavir.7KG204900, Pavir.7KG211300, Pavir.7KG214900, Pavir.7KG215400, Pavir.7KG220000, Pavir.7KG220900, Pavir.7KG223300, Pavir.7KG231500, Pavir.7KG234700,
Pavir.7KG242300, Pavir.7KG245500, Pavir.7KG245700, Pavir.7KG246400, Pavir.7KG254900, Pavir.7KG259900, Pavir.7KG260000, Pavir.7KG260700, Pavir.7KG260800, Pavir.7KG261300, Pavir.7KG264800, Pavir.7KG264900, Pavir.7KG274200, Pavir.7KG274900, Pavir.7KG275100, Pavir.7KG275400, Pavir.7KG276600, Pavir.7KG277600, Pavir.7KG279200, Pavir.7KG279600, Pavir.7KG279700, Pavir.7KG284400, Pavir.7KG289100, Pavir.7KG290800, Pavir.7KG295900,
Pavir.7KG297200, Pavir.7KG306000, Pavir.7KG306300, Pavir.7KG306400, Pavir.7KG307200, Pavir.7KG309000, Pavir.7KG309700, Pavir.7KG310400, Pavir.7KG310900, Pavir.7KG311200, Pavir.7KG313800, Pavir.7KG314000, Pavir.7KG322200, Pavir.7KG323200, Pavir.7KG329800, Pavir.7KG330300, Pavir.7KG333300, Pavir.7KG334000, Pavir.7KG335800, Pavir.7KG336000, Pavir.7KG347400, Pavir.7KG347700, Pavir.7KG349200, Pavir.7KG350400, Pavir.7KG353200,
Pavir.7KG354100, Pavir.7KG356300, Pavir.7KG356900, Pavir.7KG360600, Pavir.7KG366800, Pavir.7KG367700, Pavir.7KG371600, Pavir.7KG371900, Pavir.7KG373100, Pavir.7KG374900, Pavir.7KG377600, Pavir.7KG379700, Pavir.7KG379800, Pavir.7KG379900, Pavir.7KG380000, Pavir.7KG380100, Pavir.7KG380200, Pavir.7KG383800, Pavir.7KG390200, Pavir.7KG392900, Pavir.7KG393500, Pavir.7KG394500, Pavir.7KG405500, Pavir.7KG405600, Pavir.7KG405900,
Pavir.7KG408600, Pavir.7KG411000, Pavir.7KG412600, Pavir.7KG416900, Pavir.7KG422600, Pavir.7KG430800, Pavir.7KG431800, Pavir.7KG434100, Pavir.7KG434200, Pavir.7NG010900, Pavir.7NG011000, Pavir.7NG019300, Pavir.7NG021000, Pavir.7NG029600, Pavir.7NG030300, Pavir.7NG037400, Pavir.7NG039200, Pavir.7NG044200, Pavir.7NG047100, Pavir.7NG050100, Pavir.7NG053600, Pavir.7NG065700, Pavir.7NG079100, Pavir.7NG081300, Pavir.7NG086400,
Pavir.7NG088000, Pavir.7NG102700, Pavir.7NG102800, Pavir.7NG106900, Pavir.7NG108600, Pavir.7NG109800, Pavir.7NG113500, Pavir.7NG113600, Pavir.7NG113900, Pavir.7NG120500, Pavir.7NG127300, Pavir.7NG130600, Pavir.7NG132200, Pavir.7NG134900, Pavir.7NG140400, Pavir.7NG143500, Pavir.7NG143600, Pavir.7NG143800, Pavir.7NG144200, Pavir.7NG153600, Pavir.7NG158400, Pavir.7NG163100, Pavir.7NG166600, Pavir.7NG178000, Pavir.7NG178400,
Pavir.7NG184300, Pavir.7NG187000, Pavir.7NG188200, Pavir.7NG188900, Pavir.7NG189100, Pavir.7NG193100, Pavir.7NG196800, Pavir.7NG199100, Pavir.7NG201400, Pavir.7NG202800, Pavir.7NG205000, Pavir.7NG205100, Pavir.7NG212200, Pavir.7NG212300, Pavir.7NG217800, Pavir.7NG223200, Pavir.7NG223300, Pavir.7NG223700, Pavir.7NG226900, Pavir.7NG227000, Pavir.7NG229900, Pavir.7NG237800, Pavir.7NG239300, Pavir.7NG244700, Pavir.7NG245100,
Pavir.7NG251100, Pavir.7NG251800, Pavir.7NG251900, Pavir.7NG253600, Pavir.7NG256800, Pavir.7NG259100, Pavir.7NG259600, Pavir.7NG259700, Pavir.7NG265900, Pavir.7NG269000, Pavir.7NG272500, Pavir.7NG273200, Pavir.7NG274000, Pavir.7NG274100, Pavir.7NG276500, Pavir.7NG277800, Pavir.7NG284900, Pavir.7NG288100, Pavir.7NG294900, Pavir.7NG297100, Pavir.7NG299200, Pavir.7NG308500, Pavir.7NG317900, Pavir.7NG319600, Pavir.7NG322100,
Pavir.7NG322500, Pavir.7NG323300, Pavir.7NG327800, Pavir.7NG328700, Pavir.7NG332700, Pavir.7NG336300, Pavir.7NG337900, Pavir.7NG338400, Pavir.7NG341900, Pavir.7NG342000, Pavir.7NG342500, Pavir.7NG342700, Pavir.7NG343200, Pavir.7NG344200, Pavir.7NG345400, Pavir.7NG345500, Pavir.7NG347500, Pavir.7NG348400, Pavir.7NG349500, Pavir.7NG357000, Pavir.7NG360400, Pavir.7NG362500, Pavir.7NG362600, Pavir.7NG362900, Pavir.7NG363000,
Pavir.7NG363300, Pavir.7NG373700, Pavir.7NG374200, Pavir.7NG374400, Pavir.7NG375900, Pavir.7NG382500, Pavir.7NG383900, Pavir.7NG387300, Pavir.7NG387600, Pavir.7NG396100, Pavir.7NG397000, Pavir.7NG405400, Pavir.7NG408400, Pavir.7NG409800, Pavir.7NG414800, Pavir.7NG417200, Pavir.7NG421000, Pavir.7NG421500, Pavir.7NG424400, Pavir.7NG429100, Pavir.7NG434600, Pavir.7NG437000, Pavir.7NG440500, Pavir.7NG441000, Pavir.7NG444300,
Pavir.7NG445500, Pavir.7NG447700, Pavir.8KG000900, Pavir.8KG004100, Pavir.8KG009400, Pavir.8KG009500, Pavir.8KG013100, Pavir.8KG013200, Pavir.8KG016100, Pavir.8KG016800, Pavir.8KG020700, Pavir.8KG025300, Pavir.8KG025700, Pavir.8KG031900, Pavir.8KG034500, Pavir.8KG038900, Pavir.8KG044600, Pavir.8KG053600, Pavir.8KG063100, Pavir.8KG066800, Pavir.8KG067000, Pavir.8KG082200, Pavir.8KG084400, Pavir.8KG084600, Pavir.8KG089200,
Pavir.8KG091200, Pavir.8KG092800, Pavir.8KG104500, Pavir.8KG106300, Pavir.8KG113100, Pavir.8KG116500, Pavir.8KG124400, Pavir.8KG131100, Pavir.8KG137600, Pavir.8KG145300, Pavir.8KG146200, Pavir.8KG146400, Pavir.8KG155400, Pavir.8KG159400, Pavir.8KG177900, Pavir.8KG179000, Pavir.8KG180400, Pavir.8KG180500, Pavir.8KG181000, Pavir.8KG182300, Pavir.8KG192600, Pavir.8KG193100, Pavir.8KG200500, Pavir.8KG200600, Pavir.8KG210400,
Pavir.8KG213500, Pavir.8KG217700, Pavir.8KG217900, Pavir.8KG220400, Pavir.8KG225800, Pavir.8KG244800, Pavir.8KG251300, Pavir.8KG255000, Pavir.8KG258100, Pavir.8KG263000, Pavir.8KG264300, Pavir.8KG268900, Pavir.8KG288000, Pavir.8KG289800, Pavir.8KG292500, Pavir.8KG301800, Pavir.8KG302000, Pavir.8KG310400, Pavir.8KG310500, Pavir.8KG311800, Pavir.8KG312700, Pavir.8KG314900, Pavir.8KG322200, Pavir.8KG323300, Pavir.8KG336000,
Pavir.8KG336100, Pavir.8KG341900, Pavir.8KG357900, Pavir.8KG360200, Pavir.8KG373200, Pavir.8KG389300, Pavir.8KG390900, Pavir.8KG395800, Pavir.8KG396700, Pavir.8NG003000, Pavir.8NG003100, Pavir.8NG007500, Pavir.8NG009600, Pavir.8NG010200, Pavir.8NG011300, Pavir.8NG012700, Pavir.8NG014300, Pavir.8NG015100, Pavir.8NG016400, Pavir.8NG016600, Pavir.8NG019100, Pavir.8NG022500, Pavir.8NG034100, Pavir.8NG050600, Pavir.8NG054400,
Pavir.8NG059000, Pavir.8NG060400, Pavir.8NG062700, Pavir.8NG068000, Pavir.8NG072700, Pavir.8NG075900, Pavir.8NG091600, Pavir.8NG093000, Pavir.8NG093100, Pavir.8NG093200, Pavir.8NG100200, Pavir.8NG105900, Pavir.8NG109500, Pavir.8NG113400, Pavir.8NG116800, Pavir.8NG116900, Pavir.8NG117400, Pavir.8NG118200, Pavir.8NG118300, Pavir.8NG120000, Pavir.8NG120300, Pavir.8NG125000, Pavir.8NG128500, Pavir.8NG129000, Pavir.8NG132100,
Pavir.8NG149700, Pavir.8NG150800, Pavir.8NG154900, Pavir.8NG160500, Pavir.8NG160600, Pavir.8NG167100, Pavir.8NG189600, Pavir.8NG190600, Pavir.8NG197800, Pavir.8NG207000, Pavir.8NG209800, Pavir.8NG209900, Pavir.8NG215600, Pavir.8NG222000, Pavir.8NG236900, Pavir.8NG245400, Pavir.8NG247400, Pavir.8NG250200, Pavir.8NG253000, Pavir.8NG253400, Pavir.8NG264700, Pavir.8NG265500, Pavir.8NG268300, Pavir.8NG271600, Pavir.8NG271800,
Pavir.8NG272500, Pavir.8NG279100, Pavir.8NG309100, Pavir.8NG325400, Pavir.8NG327000, Pavir.8NG336000, Pavir.8NG342400, Pavir.8NG343300, Pavir.8NG346600, Pavir.8NG354100, Pavir.8NG355100, Pavir.9KG000600, Pavir.9KG006200, Pavir.9KG008300, Pavir.9KG019100, Pavir.9KG019200, Pavir.9KG019600, Pavir.9KG026200, Pavir.9KG026500, Pavir.9KG026700, Pavir.9KG026900, Pavir.9KG029600, Pavir.9KG029900, Pavir.9KG036000, Pavir.9KG038400,
Pavir.9KG038700, Pavir.9KG041200, Pavir.9KG044700, Pavir.9KG053200, Pavir.9KG057400, Pavir.9KG061100, Pavir.9KG061700, Pavir.9KG062500, Pavir.9KG064600, Pavir.9KG068900, Pavir.9KG069400, Pavir.9KG073000, Pavir.9KG079600, Pavir.9KG083000, Pavir.9KG083800, Pavir.9KG084600, Pavir.9KG087100, Pavir.9KG096900, Pavir.9KG098700, Pavir.9KG099500, Pavir.9KG099600, Pavir.9KG099700, Pavir.9KG107900, Pavir.9KG114000, Pavir.9KG115500,
Pavir.9KG115800, Pavir.9KG116400, Pavir.9KG120200, Pavir.9KG121300, Pavir.9KG121600, Pavir.9KG121800, Pavir.9KG122500, Pavir.9KG124600, Pavir.9KG125900, Pavir.9KG130700, Pavir.9KG130800, Pavir.9KG132400, Pavir.9KG134200, Pavir.9KG137400, Pavir.9KG138600, Pavir.9KG139300, Pavir.9KG140300, Pavir.9KG147800, Pavir.9KG158000, Pavir.9KG158900, Pavir.9KG161500, Pavir.9KG173400, Pavir.9KG176200, Pavir.9KG178300, Pavir.9KG181300,
Pavir.9KG182400, Pavir.9KG185400, Pavir.9KG186800, Pavir.9KG187500, Pavir.9KG187600, Pavir.9KG189800, Pavir.9KG190700, Pavir.9KG192900, Pavir.9KG193500, Pavir.9KG195000, Pavir.9KG196600, Pavir.9KG197200, Pavir.9KG198500, Pavir.9KG198600, Pavir.9KG198900, Pavir.9KG201400, Pavir.9KG203000, Pavir.9KG203300, Pavir.9KG205100, Pavir.9KG205700, Pavir.9KG214700, Pavir.9KG215900, Pavir.9KG216000, Pavir.9KG222100, Pavir.9KG222200,
Pavir.9KG222800, Pavir.9KG223700, Pavir.9KG225200, Pavir.9KG225900, Pavir.9KG226000, Pavir.9KG229300, Pavir.9KG230400, Pavir.9KG231100, Pavir.9KG232400, Pavir.9KG233100, Pavir.9KG233600, Pavir.9KG236000, Pavir.9KG237300, Pavir.9KG245100, Pavir.9KG246600, Pavir.9KG246800, Pavir.9KG252600, Pavir.9KG260800, Pavir.9KG262100, Pavir.9KG264000, Pavir.9KG275200, Pavir.9KG286800, Pavir.9KG287700, Pavir.9KG294300, Pavir.9KG299900,
Pavir.9KG300700, Pavir.9KG307600, Pavir.9KG307700, Pavir.9KG308500, Pavir.9KG310500, Pavir.9KG313600, Pavir.9KG317200, Pavir.9KG317300, Pavir.9KG320700, Pavir.9KG327800, Pavir.9KG337000, Pavir.9KG337300, Pavir.9KG341500, Pavir.9KG344900, Pavir.9KG345000, Pavir.9KG346000, Pavir.9KG347900, Pavir.9KG348800, Pavir.9KG348900, Pavir.9KG349100, Pavir.9KG350000, Pavir.9KG351600, Pavir.9KG352700, Pavir.9KG357900, Pavir.9KG358900,
Pavir.9KG359200, Pavir.9KG359300, Pavir.9KG359600, Pavir.9KG361200, Pavir.9KG363500, Pavir.9KG375900, Pavir.9KG379700, Pavir.9KG380000, Pavir.9KG388800, Pavir.9KG390200, Pavir.9KG392900, Pavir.9KG394700, Pavir.9KG398200, Pavir.9KG399400, Pavir.9KG405700, Pavir.9KG405800, Pavir.9KG406800, Pavir.9KG407000, Pavir.9KG410600, Pavir.9KG411800, Pavir.9KG412200, Pavir.9KG414100, Pavir.9KG414300, Pavir.9KG414900, Pavir.9KG416700,
Pavir.9KG424300, Pavir.9KG426900, Pavir.9KG427200, Pavir.9KG427300, Pavir.9KG427400, Pavir.9KG431900, Pavir.9KG432000, Pavir.9KG432300, Pavir.9KG433700, Pavir.9KG434600, Pavir.9KG440100, Pavir.9KG440400, Pavir.9KG440500, Pavir.9KG443400, Pavir.9KG446900, Pavir.9KG448600, Pavir.9KG449700, Pavir.9KG451000, Pavir.9KG456000, Pavir.9KG456600, Pavir.9KG456800, Pavir.9KG457400, Pavir.9KG462700, Pavir.9KG466000, Pavir.9KG468600,
Pavir.9KG468700, Pavir.9KG469200, Pavir.9KG469300, Pavir.9KG469700, Pavir.9KG470800, Pavir.9KG474200, Pavir.9KG474300, Pavir.9KG478300, Pavir.9KG479200, Pavir.9KG481700, Pavir.9KG484000, Pavir.9KG496900, Pavir.9KG497000, Pavir.9KG497400, Pavir.9KG497600, Pavir.9KG499800, Pavir.9KG505400, Pavir.9KG505600, Pavir.9KG506600, Pavir.9KG507000, Pavir.9KG507900, Pavir.9KG510700, Pavir.9KG511000, Pavir.9KG519100, Pavir.9KG519200,
Pavir.9KG519300, Pavir.9KG527600, Pavir.9KG537100, Pavir.9KG540500, Pavir.9KG543000, Pavir.9KG549800, Pavir.9KG551300, Pavir.9KG552700, Pavir.9KG552800, Pavir.9KG555400, Pavir.9KG556200, Pavir.9KG562500, Pavir.9KG564800, Pavir.9KG565500, Pavir.9KG565600, Pavir.9KG565800, Pavir.9KG566100, Pavir.9KG566300, Pavir.9KG566400, Pavir.9KG566500, Pavir.9KG567500, Pavir.9KG569400, Pavir.9KG570700, Pavir.9KG576200, Pavir.9KG579700,
Pavir.9KG582200, Pavir.9KG582800, Pavir.9KG583100, Pavir.9KG583400, Pavir.9KG583800, Pavir.9KG584300, Pavir.9KG585100, Pavir.9KG589000, Pavir.9KG589100, Pavir.9KG589800, Pavir.9KG589900, Pavir.9KG591000, Pavir.9KG592300, Pavir.9KG592400, Pavir.9KG592800, Pavir.9KG594300, Pavir.9KG594500, Pavir.9KG595500, Pavir.9KG601400, Pavir.9KG601600, Pavir.9KG603200, Pavir.9KG608800, Pavir.9KG611000, Pavir.9KG621400, Pavir.9KG621600,
Pavir.9KG621800, Pavir.9KG622000, Pavir.9KG623700, Pavir.9KG625300, Pavir.9KG625500, Pavir.9KG629500, Pavir.9KG631700, Pavir.9KG633600, Pavir.9KG634600, Pavir.9KG635400, Pavir.9KG635500, Pavir.9KG635600, Pavir.9KG635700, Pavir.9KG635800, Pavir.9KG635900, Pavir.9KG642400, Pavir.9KG643800, Pavir.9KG643900, Pavir.9KG644300, Pavir.9KG646800, Pavir.9KG652600, Pavir.9KG653500, Pavir.9KG656200, Pavir.9NG000500, Pavir.9NG000600,
Pavir.9NG002800, Pavir.9NG010700, Pavir.9NG011100, Pavir.9NG011200, Pavir.9NG011900, Pavir.9NG014300, Pavir.9NG016400, Pavir.9NG016700, Pavir.9NG021000, Pavir.9NG023600, Pavir.9NG025700, Pavir.9NG026000, Pavir.9NG027500, Pavir.9NG027900, Pavir.9NG028100, Pavir.9NG028200, Pavir.9NG028300, Pavir.9NG028800, Pavir.9NG030300, Pavir.9NG030400, Pavir.9NG030700, Pavir.9NG030800, Pavir.9NG033100, Pavir.9NG033500, Pavir.9NG033600,
Pavir.9NG035000, Pavir.9NG041500, Pavir.9NG043000, Pavir.9NG044200, Pavir.9NG045100, Pavir.9NG045200, Pavir.9NG049800, Pavir.9NG050100, Pavir.9NG050700, Pavir.9NG051100, Pavir.9NG055300, Pavir.9NG059900, Pavir.9NG060000, Pavir.9NG061200, Pavir.9NG062200, Pavir.9NG068300, Pavir.9NG070200, Pavir.9NG071900, Pavir.9NG073600, Pavir.9NG074800, Pavir.9NG075800, Pavir.9NG077100, Pavir.9NG078600, Pavir.9NG078700, Pavir.9NG079800,
Pavir.9NG081200, Pavir.9NG089000, Pavir.9NG092100, Pavir.9NG095200, Pavir.9NG095500, Pavir.9NG098300, Pavir.9NG099600, Pavir.9NG100800, Pavir.9NG108600, Pavir.9NG110300, Pavir.9NG110700, Pavir.9NG111900, Pavir.9NG113700, Pavir.9NG113800, Pavir.9NG117600, Pavir.9NG119100, Pavir.9NG124600, Pavir.9NG125200, Pavir.9NG126100, Pavir.9NG127000, Pavir.9NG128000, Pavir.9NG128400, Pavir.9NG128900, Pavir.9NG132300, Pavir.9NG133200,
Pavir.9NG136000, Pavir.9NG136100, Pavir.9NG146000, Pavir.9NG147400, Pavir.9NG149900, Pavir.9NG150900, Pavir.9NG152500, Pavir.9NG153700, Pavir.9NG154100, Pavir.9NG154900, Pavir.9NG155700, Pavir.9NG156000, Pavir.9NG164800, Pavir.9NG166600, Pavir.9NG167600, Pavir.9NG168700, Pavir.9NG169100, Pavir.9NG170500, Pavir.9NG170800, Pavir.9NG170900, Pavir.9NG171000, Pavir.9NG171100, Pavir.9NG171700, Pavir.9NG176800, Pavir.9NG177000,
Pavir.9NG181200, Pavir.9NG185500, Pavir.9NG188100, Pavir.9NG194300, Pavir.9NG199900, Pavir.9NG203700, Pavir.9NG209700, Pavir.9NG213200, Pavir.9NG214100, Pavir.9NG220400, Pavir.9NG220500, Pavir.9NG221900, Pavir.9NG222900, Pavir.9NG225200, Pavir.9NG225600, Pavir.9NG228700, Pavir.9NG229200, Pavir.9NG230100, Pavir.9NG231800, Pavir.9NG233100, Pavir.9NG235100, Pavir.9NG238100, Pavir.9NG239200, Pavir.9NG241300, Pavir.9NG243400,
Pavir.9NG254700, Pavir.9NG254800, Pavir.9NG261800, Pavir.9NG265100, Pavir.9NG265200, Pavir.9NG268200, Pavir.9NG268400, Pavir.9NG270200, Pavir.9NG270400, Pavir.9NG272200, Pavir.9NG277200, Pavir.9NG278400, Pavir.9NG278500, Pavir.9NG278600, Pavir.9NG283200, Pavir.9NG287400, Pavir.9NG287900, Pavir.9NG290000, Pavir.9NG292000, Pavir.9NG293400, Pavir.9NG294400, Pavir.9NG296300, Pavir.9NG296900, Pavir.9NG301600, Pavir.9NG302300,
Pavir.9NG305200, Pavir.9NG305900, Pavir.9NG307300, Pavir.9NG308200, Pavir.9NG308400, Pavir.9NG313800, Pavir.9NG315200, Pavir.9NG315900, Pavir.9NG320400, Pavir.9NG322000, Pavir.9NG327500, Pavir.9NG332800, Pavir.9NG341100, Pavir.9NG341600, Pavir.9NG346400, Pavir.9NG348800, Pavir.9NG354000, Pavir.9NG358300, Pavir.9NG359200, Pavir.9NG361600, Pavir.9NG364400, Pavir.9NG366100, Pavir.9NG366400, Pavir.9NG367600, Pavir.9NG368200,
Pavir.9NG370500, Pavir.9NG374400, Pavir.9NG377200, Pavir.9NG380300, Pavir.9NG382200, Pavir.9NG382300, Pavir.9NG396400, Pavir.9NG396500, Pavir.9NG397400, Pavir.9NG399200, Pavir.9NG405400, Pavir.9NG405500, Pavir.9NG408300, Pavir.9NG415300, Pavir.9NG416500, Pavir.9NG422600, Pavir.9NG423000, Pavir.9NG432200, Pavir.9NG438400, Pavir.9NG439900, Pavir.9NG440700, Pavir.9NG441500, Pavir.9NG442500, Pavir.9NG442600, Pavir.9NG444100,
Pavir.9NG449600, Pavir.9NG456400, Pavir.9NG456500, Pavir.9NG463100, Pavir.9NG469000, Pavir.9NG470200, Pavir.9NG479500, Pavir.9NG480600, Pavir.9NG483200, Pavir.9NG483900, Pavir.9NG484600, Pavir.9NG486200, Pavir.9NG487600, Pavir.9NG488100, Pavir.9NG488400, Pavir.9NG491400, Pavir.9NG491700, Pavir.9NG499600, Pavir.9NG513100, Pavir.9NG516300, Pavir.9NG518300, Pavir.9NG519600, Pavir.9NG519900, Pavir.9NG521100, Pavir.9NG527300,
Pavir.9NG528500, Pavir.9NG532500, Pavir.9NG533500, Pavir.9NG533600, Pavir.9NG539800, Pavir.9NG540700, Pavir.9NG543100, Pavir.9NG552600, Pavir.9NG552800, Pavir.9NG552900, Pavir.9NG553800, Pavir.9NG555200, Pavir.9NG555300, Pavir.9NG557400, Pavir.9NG564700, Pavir.9NG565300, Pavir.9NG567200, Pavir.9NG567300, Pavir.9NG573400, Pavir.9NG582900, Pavir.9NG584500, Pavir.9NG584700, Pavir.9NG586300, Pavir.9NG590700, Pavir.9NG592100,
Pavir.9NG592600, Pavir.9NG596400, Pavir.9NG596900, Pavir.9NG600400, Pavir.9NG606200, Pavir.9NG611500, Pavir.9NG613300, Pavir.9NG614700, Pavir.9NG615100, Pavir.9NG616800, Pavir.9NG616900, Pavir.9NG617600, Pavir.9NG617700, Pavir.9NG619100, Pavir.9NG621500, Pavir.9NG626900, Pavir.9NG627000, Pavir.9NG628200, Pavir.9NG628500, Pavir.9NG629800, Pavir.9NG637800, Pavir.9NG640100, Pavir.9NG640800, Pavir.9NG641500, Pavir.9NG648100,
Pavir.9NG651400, Pavir.9NG652400, Pavir.9NG655400, Pavir.9NG656300, Pavir.9NG657300, Pavir.9NG660600, Pavir.9NG663500, Pavir.9NG669700, Pavir.9NG676300, Pavir.9NG680400, Pavir.9NG680500, Pavir.9NG681000, Pavir.9NG681100, Pavir.9NG681200, Pavir.9NG681500, Pavir.9NG681600, Pavir.9NG682400, Pavir.9NG682800, Pavir.9NG683000, Pavir.9NG685800, Pavir.9NG689700, Pavir.9NG689800, Pavir.9NG690500, Pavir.9NG691800, Pavir.9NG691900,
Pavir.9NG692900, Pavir.9NG699700, Pavir.9NG708000, Pavir.9NG708100, Pavir.9NG710300, Pavir.9NG712300, Pavir.9NG714000, Pavir.9NG717500, Pavir.9NG718700, Pavir.9NG719500, Pavir.9NG720400, Pavir.9NG728200, Pavir.9NG736700, Pavir.9NG736900, Pavir.9NG737000, Pavir.9NG737300, Pavir.9NG738800, Pavir.9NG742000, Pavir.9NG743700, Pavir.9NG745100, Pavir.9NG745200, Pavir.9NG747500, Pavir.9NG753000, Pavir.9NG758800, Pavir.9NG766500,
Pavir.9NG766600, Pavir.9NG767600, Pavir.9NG771600, Pavir.9NG773000, Pavir.9NG778200, Pavir.9NG783300, Pavir.9NG783700, Pavir.9NG791100, Pavir.9NG797900, Pavir.9NG798400, Pavir.9NG803900, Pavir.9NG815300, Pavir.9NG818500, Pavir.9NG822900, Pavir.9NG825100, Pavir.9NG826000, Pavir.9NG827500, Pavir.9NG827800, Pavir.9NG833900, Pavir.9NG834800, Pavir.9NG840000, Pavir.9NG840600, Pavir.9NG844500, Pavir.9NG845500, Pavir.9NG849500,
Pavir.9NG852000, Pavir.9NG855100, Pavir.J017000, Pavir.J027500, Pavir.J028000, Pavir.J038100, Pavir.J038500, Pavir.J050400, Pavir.J051200, Pavir.J052200, Pavir.J054200, Pavir.J055900, Pavir.J060000, Pavir.J062700, Pavir.J063100, Pavir.J073700, Pavir.J074300, Pavir.J075600, Pavir.J076500, Pavir.J078600, Pavir.J086300, Pavir.J087300, Pavir.J090600, Pavir.J095300, Pavir.J096000,
Pavir.J104900, Pavir.J106600, Pavir.J112100, Pavir.J121200, Pavir.J126100, Pavir.J126200, Pavir.J131100, Pavir.J137800, Pavir.J139100, Pavir.J140700, Pavir.J162000, Pavir.J162700, Pavir.J168000, Pavir.J175800, Pavir.J179800, Pavir.J179900, Pavir.J185600, Pavir.J187500, Pavir.J188900, Pavir.J190300, Pavir.J193300, Pavir.J193500, Pavir.J199600, Pavir.J202100, Pavir.J203300,
Pavir.J204700, Pavir.J207600, Pavir.J207700, Pavir.J209500, Pavir.J213600, Pavir.J221800, Pavir.J229800, Pavir.J230200, Pavir.J230300, Pavir.J231000, Pavir.J231100, Pavir.J231900, Pavir.J233800, Pavir.J236900, Pavir.J238400, Pavir.J245500, Pavir.J249900, Pavir.J251500, Pavir.J256000, Pavir.J258300, Pavir.J260900, Pavir.J266400, Pavir.J267600, Pavir.J267800, Pavir.J267900,
Pavir.J268100, Pavir.J271500, Pavir.J276900, Pavir.J280400, Pavir.J286000, Pavir.J287700, Pavir.J295800, Pavir.J304600, Pavir.J304800, Pavir.J305100, Pavir.J310100, Pavir.J322800, Pavir.J323500, Pavir.J335600, Pavir.J336200, Pavir.J337200, Pavir.J344600, Pavir.J346500, Pavir.J351000, Pavir.J353600, Pavir.J356500, Pavir.J357000, Pavir.J362100, Pavir.J365100, Pavir.J368700,
Pavir.J372700, Pavir.J373900, Pavir.J378000, Pavir.J379200, Pavir.J379300, Pavir.J390100, Pavir.J397600, Pavir.J400000, Pavir.J402000, Pavir.J402200, Pavir.J402300, Pavir.J403000, Pavir.J403400, Pavir.J406100, Pavir.J406600, Pavir.J408400, Pavir.J417000, Pavir.J424500, Pavir.J424900, Pavir.J425000, Pavir.J425900, Pavir.J426000, Pavir.J426100, Pavir.J427700, Pavir.J430900,
Pavir.J432800, Pavir.J435100, Pavir.J435600, Pavir.J450700, Pavir.J451700, Pavir.J452500, Pavir.J453300, Pavir.J456200, Pavir.J456300, Pavir.J458900, Pavir.J462400, Pavir.J462900, Pavir.J470800, Pavir.J474900, Pavir.J482800, Pavir.J483900, Pavir.J489700, Pavir.J491100, Pavir.J491200, Pavir.J495600, Pavir.J499200, Pavir.J503200, Pavir.J503500, Pavir.J503700, Pavir.J503900,
Pavir.J504200, Pavir.J507200, Pavir.J507300, Pavir.J507600, Pavir.J513500, Pavir.J515700, Pavir.J518100, Pavir.J520400, Pavir.J524300, Pavir.J528800, Pavir.J531100, Pavir.J532900, Pavir.J535200, Pavir.J535500, Pavir.J538200, Pavir.J542500, Pavir.J546300, Pavir.J548000, Pavir.J548300, Pavir.J548900, Pavir.J550300, Pavir.J553300, Pavir.J553400, Pavir.J556500, Pavir.J556700,
Pavir.J559100, Pavir.J559700, Pavir.J562800, Pavir.J567000, Pavir.J567300, Pavir.J569500, Pavir.J574000, Pavir.J574900, Pavir.J575200, Pavir.J577500, Pavir.J581900, Pavir.J582800, Pavir.J583600, Pavir.J586000, Pavir.J595800, Pavir.J597600, Pavir.J600500, Pavir.J603600, Pavir.J606300, Pavir.J608800, Pavir.J616600, Pavir.J619900, Pavir.J622800, Pavir.J622900, Pavir.J624500,
Pavir.J627100, Pavir.J627200, Pavir.J633600, Pavir.J639500, Pavir.J642100, Pavir.J668900, Pavir.J672800, Pavir.J687500, Pavir.J689800, Pavir.J690000, Pavir.J710300, Pavir.J712300, Pavir.J727400, Pavir.J736000, Pavir.J736500, Pavir.J737800, Pavir.J739100, Pavir.J747700, Pavir.J754000, Pavir.J756600, Pavir.J771700, Pavir.J773500, Pavir.J782400
